One subsystem of Gut microbiome atlas model msp_0239, a genome-scale metabolic model of Sutterellaceae bacterium 4NBBH2 (metagenomic species pangenome msp_0239): 4 reactions.
The model file names no subsystems; reactions are grouped by the subsystem or pathway that their identifiers have in BiGG, VMH, KEGG or MetaCyc, so a group may be only a fragment of its pathway.

- NADH + O2 + H+ + Toluate -> NAD + 4-Methylcyclohexa-3,5-diene-1,2-cis-diol-1-carboxylic acid in the cytosol. benzoate 1,2-dioxygenase (EC 1.14.12.-, 1.14.12.10), no gene assigned.
- NADPH + O2 + H+ + Toluate -> NADP + 4-Methylcyclohexa-3,5-diene-1,2-cis-diol-1-carboxylic acid in the cytosol. rxn03603 (EC 1.14.12.-), no gene assigned.
- NADH + O2 + H+ + o-Toluate -> NAD + 1,2-Dihydroxy-6-methylcyclohexa-3,5-dienecarboxylate in the cytosol. rxn03728 (EC 1.14.12.-), no gene assigned.
- NADH + O2 + H+ + m-toluate -> NAD + 1,2-Dihydroxy-3-methylcyclohexa-3,5-dienecarboxylate in the cytosol. benzoate 1,2-dioxygenase (EC 1.14.12.-, 1.14.12.10), no gene assigned.

Subsystem: Xylene degradation